D-ribose degradation in Herbihabitans rhizosphaerae

Class: Carbohydrate metabolism. Proteins placed by automatic annotation (unreviewed entries).

Sub-pathway: D-ribose 5-phosphate from beta-D-ribopyranose
Step 2 of 2: ribokinase (EC 2.7.1.15). Genes: rbsK (EV193_105205, A0A4Q7KMW8)
  D-ribose + ATP = D-ribose 5-phosphate + ADP + H(+) [RHEA:13697]
